Heme O biosynthesis in Actinoplanes derwentensis

Class: Porphyrin-containing compound metabolism. Proteins placed by automatic annotation (unreviewed entries).

Sub-pathway: heme O from protoheme
Step 1 of 1: heme o synthase (EC 2.5.1.141). Genes: ctaB (SAMN04489716_4935, A0A1H2BWS4)
  heme b + (2E,6E)-farnesyl diphosphate + H2O = Fe(II)-heme o + diphosphate [RHEA:28070]
